AMP biosynthesis via salvage pathway in Colletotrichum asianum

Class: Purine metabolism. Proteins placed by automatic annotation (unreviewed entries).

Sub-pathway: AMP from adenine
Step 1 of 1: adenine phosphoribosyltransferase (EC 2.4.2.7). Genes: GQ607_010720 (A0A8H3W7L7)
  AMP + diphosphate = 5-phospho-alpha-D-ribose 1-diphosphate + adenine [RHEA:16609]

Not placed at a step:
Other members. Genes: GQ607_005467 (A0A8H3ZPU2)
